Organism: Marine Group I thaumarchaeote SCGC AAA799-B03. Proteins placed by automatic annotation (unreviewed entries).

Sub-pathway: D-glyceraldehyde 3-phosphate and beta-D-fructose 6-phosphate from D-ribose 5-phosphate and D-xylulose 5-phosphate (non-oxidative stage)
Step 2 of 3: transaldolase (EC 2.2.1.2). Genes: tal (AAA799B03_01182, A0A087S6D5)
  D-sedoheptulose 7-phosphate + D-glyceraldehyde 3-phosphate = D-erythrose 4-phosphate + beta-D-fructose 6-phosphate [RHEA:17053]

Pathway: pentose phosphate pathway (carbohydrate degradation) in Marine Group I thaumarchaeote SCGC AAA799-B03.
